Organism: Lotus japonicus
Source: MapMan bin assignment (MapMan store resource 543)

Genes assigned to this bin (1):
- lotjagi1g1v0636500

MapMan bin: DNA damage response > interstrand crosslink (ICL) repair > repair factor (SNM)
Identifier: 14.8.1
Parent bin: DNA damage response > interstrand crosslink (ICL) repair
